Organism: Punica granatum
Source: MapMan bin assignment (PLAZA 5.0)

Kinase component (3):
PGR042G0699 PGR102G0261 PGR142G2837

Dynamically associated protein kinase (5):
PGR004G0804, PGR004G2135, PGR044G1142, PGR102G3140, PGR142G1379

MapMan bin: External stimuli response > pathogen > pattern-triggered immunity (PTI) network > bacterial elicitor response > FLS2-BAK1 flagellin receptor complex
Identifier: 26.9.1.1.1
Parent bin: External stimuli response > pathogen > pattern-triggered immunity (PTI) network > bacterial elicitor response
Child terms with annotated genes: External stimuli response > pathogen > pattern-triggered immunity (PTI) network > bacterial elicitor response > FLS2-BAK1 flagellin receptor complex > co-receptor kinase component (BAK1) (3); External stimuli response > pathogen > pattern-triggered immunity (PTI) network > bacterial elicitor response > FLS2-BAK1 flagellin receptor complex > dynamically associated protein kinase (BIK1) (5)
